Organism: Sulfurihydrogenibium azorense Az-Fu1, genome GCF_000021545.1 (Aquificota); 1 of 2 orthologous groups of one pathway present.

- AdhE, Succinate-semialdehyde dehydrogenase (COG1012; EC 1.2.1.16): SULAZ_RS00135 (WP_012674904.1, 474 aa)
Not found in this genome: PutA (COG0506)

Pathway or system: Proline degradation.
